Organism: Sinobaca qinghaiensis. Proteins placed by automatic annotation (unreviewed entries).

Other members. Genes: ATL39_0273 (A0A419V7K5)

Pathway: butanoate metabolism (lipid metabolism) in Sinobaca qinghaiensis.
